MapMan bin: Cell cycle organisation > organellar DNA replication > type-Ia DNA topoisomerase
Species: Oryza sativa ssp. japonica
Database: MapMan bin assignment (PLAZA 5.0)
Identifier: 13.5.4
Parent bin: Cell cycle organisation > organellar DNA replication

Genes assigned to this bin (1):
- LOC9271035 (uncharacterized LOC9271035)
